Organism: Saccharothrix australiensis. Proteins placed by automatic annotation (unreviewed entries).

Sub-pathway: dUMP from dCTP
Step 1 of 1: dCTP deaminase (dUMP-forming) (EC 3.5.4.30). Genes: dcd (C8E97_0150, A0A495VRX5)
  dCTP + 2 H2O = dUMP + NH4(+) + diphosphate [RHEA:19205]

Sub-pathway: dUMP from dCTP (dUTP route)
Step 2 of 2: dUTP diphosphatase (EC 3.6.1.23). Genes: dut (C8E97_1993, A0A495VXX1)
  dUTP + H2O = dUMP + diphosphate + H(+) [RHEA:10248]

Pathway: dUMP biosynthesis (pyrimidine metabolism) in Saccharothrix australiensis.
